Methylamine degradation in Mucilaginibacter polytrichastri

Class: One-carbon metabolism. Proteins placed by automatic annotation (unreviewed entries).

Other members. Genes: RG47T_1482 (A0A1Q5ZW89), RG47T_4217 (A0A1Q6A3Z8)
